Organism: Oharaeibacter diazotrophicus. Proteins placed by automatic annotation (unreviewed entries).

Sub-pathway: L-methionine from S-methyl-5-thio-alpha-D-ribose 1-phosphate
Step 1 of 6: S-methyl-5-thioribose-1-phosphate isomerase (EC 5.3.1.23). Genes: mtnA (EDD54_4136, A0A4R6R8G7)
  5-(methylsulfanyl)-alpha-D-ribose 1-phosphate = 5-(methylsulfanyl)-D-ribulose 1-phosphate [RHEA:19989]
  5-deoxy-alpha-D-ribose 1-phosphate = 5-deoxy-D-ribulose 1-phosphate [RHEA:61296]

Pathway: L-methionine biosynthesis via salvage pathway (amino-acid biosynthesis) in Oharaeibacter diazotrophicus.
